L-proline degradation into L-glutamate in Stenotrophomonas panacihumi

Class: Amino-acid degradation. Proteins placed by automatic annotation (unreviewed entries).

Sub-pathway: L-glutamate from L-proline
Step 2 of 2: L-glutamate gamma-semialdehyde dehydrogenase (EC 1.2.1.88); proline dehydrogenase (EC 1.5.5.2). Genes: ARC20_03595 (A0A0R0B1S1)
  L-glutamate 5-semialdehyde + NAD(+) + H2O = L-glutamate + NADH + 2 H(+) [RHEA:30235]
  L-proline + a quinone = (S)-1-pyrroline-5-carboxylate + a quinol + H(+) [RHEA:23784]
